Organism: Trochodendron aralioides
Source: MapMan bin assignment (PLAZA 5.0)

6-dehydrogenase (5):
TAR371G0412 TAR374G1012 TAR374G1146 TAR622G0858 TAR622G1031

Myo-inositol oxidation pathway (8):
TAR626G0954, TAR625G0293, TAR633G2310, TAR381G1357, TAR626G1136, TAR383G0737, TAR626G1539, TAR626G1096

MapMan bin: Carbohydrate metabolism > nucleotide sugar biosynthesis > UDP-D-glucuronic acid biosynthesis
Identifier: 3.13.3
Parent bin: Carbohydrate metabolism > nucleotide sugar biosynthesis
Child terms with annotated genes: Carbohydrate metabolism > nucleotide sugar biosynthesis > UDP-D-glucuronic acid biosynthesis > UDP-D-glucose 6-dehydrogenase (5); Carbohydrate metabolism > nucleotide sugar biosynthesis > UDP-D-glucuronic acid biosynthesis > myo-inositol oxidation pathway (MIOP) (8)
